Organism: Paenibacillus whitsoniae. Proteins placed by automatic annotation (unreviewed entries).

Member: pyridoxal 5'-phosphate synthase (glutamine hydrolyzing) (EC 4.3.3.6). Genes: pdxS (EJQ19_14705, A0A3S0ABD0)
  aldehydo-D-ribose 5-phosphate + D-glyceraldehyde 3-phosphate + L-glutamine = pyridoxal 5'-phosphate + L-glutamate + phosphate + 3 H2O + H(+) [RHEA:31507]
Member: pyridoxal 5'-phosphate synthase (glutamine hydrolyzing) (EC 4.3.3.6); glutaminase (EC 3.5.1.2). Genes: pdxT (EJQ19_14700, A0A3S0AP49)
  aldehydo-D-ribose 5-phosphate + D-glyceraldehyde 3-phosphate + L-glutamine = pyridoxal 5'-phosphate + L-glutamate + phosphate + 3 H2O + H(+) [RHEA:31507]
  L-glutamine + H2O = L-glutamate + NH4(+) [RHEA:15889]

Pathway: pyridoxal 5'-phosphate biosynthesis (cofactor biosynthesis) in Paenibacillus whitsoniae.
